Cellulose degradation in Lentinus brumalis

Class: Glycan metabolism. Proteins placed by automatic annotation (unreviewed entries).

Other members. Genes: OH76DRAFT_1408055 (A0A371CZ01)
